Thiamine diphosphate biosynthesis in Actinomyces massiliensis F0489

Class: Cofactor biosynthesis. Proteins placed by automatic annotation (unreviewed entries).

Sub-pathway: 4-amino-2-methyl-5-diphosphomethylpyrimidine from 5-amino-1-(5-phospho-D-ribosyl)imidazole
Step 2 of 3: hydroxymethylpyrimidine kinase (EC 2.7.1.49); phosphooxymethylpyrimidine kinase (EC 2.7.4.7). Genes: thiD (HMPREF1318_2014, J1HK11)
  4-amino-5-hydroxymethyl-2-methylpyrimidine + ATP = 4-amino-2-methyl-5-(phosphooxymethyl)pyrimidine + ADP + H(+) [RHEA:23096]
  4-amino-2-methyl-5-(phosphooxymethyl)pyrimidine + ATP = 4-amino-2-methyl-5-(diphosphooxymethyl)pyrimidine + ADP [RHEA:19893]

Sub-pathway: 4-methyl-5-(2-phosphoethyl)-thiazole from 5-(2-hydroxyethyl)-4-methylthiazole
Step 1 of 1: hydroxyethylthiazole kinase (EC 2.7.1.50). Genes: thiM (HMPREF1318_2016, J1HL38)
  5-(2-hydroxyethyl)-4-methylthiazole + ATP = 4-methyl-5-(2-phosphooxyethyl)-thiazole + ADP + H(+) [RHEA:24212]

Sub-pathway: thiamine phosphate from 4-amino-2-methyl-5-diphosphomethylpyrimidine and 4-methyl-5-(2-phosphoethyl)-thiazole
Step 1 of 1: thiamine phosphate synthase (EC 2.5.1.3). Genes: thiE (HMPREF1318_2017, J0XC51)
  4-methyl-5-(2-phosphooxyethyl)-thiazole + 4-amino-2-methyl-5-(diphosphooxymethyl)pyrimidine + H(+) = thiamine phosphate + diphosphate [RHEA:22328]
  2-[(2R,5Z)-2-carboxy-4-methylthiazol-5(2H)-ylidene]ethyl phosphate + 4-amino-2-methyl-5-(diphosphooxymethyl)pyrimidine + 2 H(+) = thiamine phosphate + CO2 + diphosphate [RHEA:47844]
  2-(2-carboxy-4-methylthiazol-5-yl)ethyl phosphate + 4-amino-2-methyl-5-(diphosphooxymethyl)pyrimidine + 2 H(+) = thiamine phosphate + CO2 + diphosphate [RHEA:47848]

Sub-pathway: thiamine diphosphate from thiamine phosphate
Step 1 of 1: thiamine-phosphate kinase (EC 2.7.4.16). Genes: thiL (HMPREF1318_0080, J0N519)
  thiamine phosphate + ATP = thiamine diphosphate + ADP [RHEA:15913]

Not placed at a step:
Member: pyridoxal kinase (EC 2.7.1.35). Genes: HMPREF1318_2147 (J0X0D3)
  pyridoxal + ATP = pyridoxal 5'-phosphate + ADP + H(+) [RHEA:10224]
